Organism: Panicum hallii
Source: MapMan bin assignment (PLAZA 5.0)

Genes assigned to this bin (5):
Pahal.5G219300, Pahal.9G051800, Pahal.9G377100, Pahal.9G139000, Pahal.2G051600

MapMan bin: Lipid metabolism > fatty acid biosynthesis > acetyl-CoA generation > plastidial pyruvate kinase
Identifier: 5.1.2.1
Parent bin: Lipid metabolism > fatty acid biosynthesis > acetyl-CoA generation
